Dimethylallyl diphosphate biosynthesis in Streptomyces finlayi

Class: Isoprenoid biosynthesis. Proteins placed by automatic annotation (unreviewed entries).

Sub-pathway: dimethylallyl diphosphate from (2E)-4-hydroxy-3-methylbutenyl diphosphate
Step 1 of 1: 4-hydroxy-3-methylbut-2-enyl diphosphate reductase (EC 1.17.7.4). Genes: ispH (F0344_11765, A0A7G7BIM6)
  isopentenyl diphosphate + 2 oxidized [2Fe-2S]-[ferredoxin] + H2O = (2E)-4-hydroxy-3-methylbut-2-enyl diphosphate + 2 reduced [2Fe-2S]-[ferredoxin] + 2 H(+) [RHEA:24488]
  dimethylallyl diphosphate + 2 oxidized [2Fe-2S]-[ferredoxin] + H2O = (2E)-4-hydroxy-3-methylbut-2-enyl diphosphate + 2 reduced [2Fe-2S]-[ferredoxin] + 2 H(+) [RHEA:24825]

Sub-pathway: dimethylallyl diphosphate from isopentenyl diphosphate
Step 1 of 1: isopentenyl-diphosphate Delta-isomerase (EC 5.3.3.2). Genes: idi (F0344_02765, A0A7G7BEA7)
  isopentenyl diphosphate = dimethylallyl diphosphate [RHEA:23284]
